L-arginine degradation via AST pathway in Silvimonas terrae

Class: Amino-acid degradation. Proteins placed by automatic annotation (unreviewed entries).

Sub-pathway: L-glutamate and succinate from L-arginine
Step 2 of 5: N-succinylarginine dihydrolase (EC 3.5.3.23). Genes: astB (HNQ50_000051, A0A840RAL3)
  N(2)-succinyl-L-arginine + 2 H2O + 2 H(+) = N(2)-succinyl-L-ornithine + 2 NH4(+) + CO2 [RHEA:19533]
Step 4 of 5: succinylglutamate-semialdehyde dehydrogenase (EC 1.2.1.71). Genes: astD (HNQ50_000050, A0A840RAH8)
  N-succinyl-L-glutamate 5-semialdehyde + NAD(+) + H2O = N-succinyl-L-glutamate + NADH + 2 H(+) [RHEA:10812]
Step 5 of 5: succinylglutamate desuccinylase (EC 3.5.1.96). Genes: astE (HNQ50_000052, A0A840RAG3)
  N-succinyl-L-glutamate + H2O = L-glutamate + succinate [RHEA:15169]
